One subsystem of Gut microbiome atlas model msp_0034, a genome-scale metabolic model of [Faecalibacterium] sp. CAG:74 (metagenomic species pangenome msp_0034): 20 reactions.
The model file names no subsystems; reactions are grouped by the subsystem or pathway that their identifiers have in BiGG, VMH, KEGG or MetaCyc, so a group may be only a fragment of its pathway.

reaction | equation | compartment | EC | gene rule | PMID
Hexosaminidase | H2O + Chitobiose => 2 N-Acetyl-D-glucosamine | cytosol | 3.2.1.52 | - | -
CTP:N-acylneuraminate cytidylyltransferase | CTP + Neu5Ac => PPi + CMP-N-acetylneuraminate | cytosol | 2.7.7.43 | - | -
ATP:D-glucosamine phosphotransferase | ATP + GLUM => ADP + D-Glucosamine phosphate | cytosol | 2.7.1.1, 2.7.1.8 | - | -
D-Glucosamine-6-phosphate ketol-isomerase(deaminating) | H2O + D-Glucosamine phosphate <=> NH3 + D-fructose-6-phosphate | cytosol | 3.5.99.6 | - | -
Acetyl-CoA:D-glucosamine-6-phosphate N-acetyltransferase | Acetyl-CoA + D-Glucosamine phosphate => CoA + H+ + N-Acetyl-D-glucosamine 6-phosphate | cytosol | 2.3.1.4 | - | -
N-Acetyl-D-glucosamine-6-phosphate amidohydrolase | H2O + N-Acetyl-D-glucosamine 6-phosphate => Acetate + D-Glucosamine phosphate | cytosol | 3.5.1.25 | - | -
D-Glucosamine 1-phosphate 1,6-phosphomutase | D-Glucosamine1-phosphate <=> D-Glucosamine phosphate | cytosol | 5.4.2.10, 5.4.2.2 | - | -
CDPglucose 4,6-hydro-lyase | CDP-glucose => H2O + CDP-4-dehydro-6-deoxy-D-glucose | cytosol | 4.2.1.45 | - | -
CTP:N-acylneuraminate cytidylyltransferase | CTP + NeuNGc => PPi + CMP-NeuNGc | cytosol | 2.7.7.43 | - | -
Acetyl-CoA:D-glucosamine-1-phosphate N-acetyltransferase | Acetyl-CoA + D-Glucosamine1-phosphate => CoA + H+ + N-Acetyl-D-glucosamine1-phosphate | cytosol | 2.3.1.157, 2.3.1.4 | - | -
UTP:N-acetyl-alpha-D-glucosamine-1-phosphate uridylyltransferase | UTP + N-Acetyl-D-glucosamine1-phosphate <=> PPi + UDP-N-acetylglucosamine | cytosol | 2.7.7.23 | - | -
UDP-N-acetyl-D-glucosamine 2-epimerase | UDP-N-acetylglucosamine <=> UDP-N-acetyl-D-mannosamine | cytosol | 5.1.3.14 | - | -
rxn01953 | H2O + UDP-N-acetyl-D-mannosamine => UDP + N-Acetyl-D-mannosamine | cytosol | 3.1.4.-, 5.1.3.14 | - | -
Phosphoenolpyruvate:UDP-N-acetyl-D-glucosamine | UDP-N-acetylglucosamine + Phosphoenolpyruvate <=> Phosphate + H+ + UDP-N-acetylglucosamine enolpyruvate | cytosol | 2.5.1.7 | - | -
UDP-N-acetylmuramate:NADP+ oxidoreductase | NADH + H+ + UDP-N-acetylglucosamine enolpyruvate => NAD + UDP-MurNAc | cytosol | 1.1.1.158 | - | -
UDP-N-acetylmuramate:NADP+ oxidoreductase | NADPH + H+ + UDP-N-acetylglucosamine enolpyruvate => NADP + UDP-MurNAc | cytosol | 1.1.1.158 | - | -
rxn04703 | H2O + 2 NAD + UDP-N-acetyl-D-galactosamine => 2 NADH + 3 H+ + UDP-N-acetyl-D-galactosaminuronic acid | cytosol | 1.1.1.- | - | -
rxn07474 | 2-Oxoglutarate + UDP-L-Ara4N => L-Glutamate + UDP-L-Ara4O | cytosol | 2.6.1.- | - | -
rxn07476 | Undecaprenylphosphate + UDP-L-Ara4FN <=> UDP + Undecaprenyl phosphate alpha-L-Ara4FN | cytosol | 2.7.8.- | - | -
N-acetylmuramate 6-phosphate hydrolase | H2O + MurNAc 6-phosphate => D-Lactate + N-Acetyl-D-glucosamine 6-phosphate | cytosol | 4.2.1.126 | - | -

Subsystem: Amino sugar and nucleotide sugar metabolism